A KEGG organism pathway
Organism: Vibrio alginolyticus (Prokaryotes > Bacteria > other Gammaproteobacteria > Vibrio)
Genes are placed on KEGG's reference pathway by orthology. The organism may not use every step.

Reaction sequence 1 (genes listed for only part of it)
1) Triacylglycerol => 1,2-Diacyl-sn-glycerol. Triacylglycerol + H2O <=> 1,2-Diacyl-sn-glycerol + Fatty acid (R02250, EC 3.1.1.3). Catalysed by triacylglycerol lipase: N646_0229, N646_2788.
2) 1,2-Diacyl-sn-glycerol => 1-Acylglycerol. 1,2-Diacyl-sn-glycerol + H2O <=> 1-Acylglycerol + Fatty acid (R02687, EC 3.1.1.3). Catalysed by triacylglycerol lipase: N646_0229, N646_2788.
3) 1-Acylglycerol => Glycerol. Reaction R01351. No gene is listed for this step.

Further reactions
sn-Glycerol 3-phosphate => 1-Acyl-sn-glycerol 3-phosphate. sn-Glycerol 3-phosphate + Acyl-CoA <=> 1-Acyl-sn-glycerol 3-phosphate + CoA (R00851, EC 2.3.1.15). Catalysed by glycerol-3-phosphate O-acyltransferase: N646_2043.
1-Acyl-sn-glycerol 3-phosphate => Phosphatidate. Phosphatidate + CoA <=> 1-Acyl-sn-glycerol 3-phosphate + Acyl-CoA (R02241, EC 2.3.1.51). Catalysed by 1-acyl-sn-glycerol-3-phosphate acyltransferase: N646_1749.
Glycerol => sn-Glycerol 3-phosphate. ATP + Glycerol <=> ADP + sn-Glycerol 3-phosphate (R00847, EC 2.7.1.30). Catalysed by glycerol kinase: N646_1503.
Acyl phosphate + sn-Glycerol 3-phosphate => 1-Acyl-sn-glycerol 3-phosphate. Acyl phosphate + sn-Glycerol 3-phosphate <=> 1-Acyl-sn-glycerol 3-phosphate + Orthophosphate (R12241, EC 2.3.1.275). Catalysed by acyl phosphate:glycerol-3-phosphate acyltransferase: N646_2566.
1,2-Diacyl-sn-glycerol => Phosphatidate. ATP + 1,2-Diacyl-sn-glycerol <=> ADP + Phosphatidate (R02240, EC 2.7.1.107). Catalysed by diacylglycerol kinase (ATP): N646_2383, N646_3849.
Digalactosyl-diacylglycerol => 1,2-Diacyl-3-beta-D-galactosyl-sn-glycerol. Digalactosyl-diacylglycerol + H2O <=> 1,2-Diacyl-3-beta-D-galactosyl-sn-glycerol + D-Galactose (R04470, EC 3.2.1.22). Catalysed by alpha-galactosidase: N646_0211.
Glycerol <=> Glycerone. Glycerol + NAD+ <=> Glycerone + NADH + H+ (R01034, EC 1.1.1.6). Catalysed by glycerol dehydrogenase: N646_2548.
Glycerone => Glycerone phosphate. Phosphoenolpyruvate + Glycerone <=> Pyruvate + Glycerone phosphate (R01012, EC 2.7.1.121). Catalysed by phosphoenolpyruvate---glycerone phosphotransferase subunit DhaK: N646_2549; phosphoenolpyruvate---glycerone phosphotransferase subunit DhaL: N646_2550.
D-Glyceraldehyde <=> D-Glycerate. D-Glyceraldehyde + NAD+ + H2O <=> D-Glycerate + NADH + H+ (R01752, EC 1.2.1.3). Catalysed by aldehyde dehydrogenase (NAD+): N646_3146.
D-Glycerate => 2-Phospho-D-glycerate. D-Glycerate + ATP <=> 2-Phospho-D-glycerate + ADP (R08572, EC 2.7.1.165). Catalysed by glycerate 2-kinase: N646_3550.
Acyl-[acyl-carrier protein] => Acyl phosphate. Acyl-[acyl-carrier protein] + Orthophosphate <=> Acyl phosphate + Acyl-carrier protein (R12240, EC 2.3.1.274). Catalysed by phosphate acyltransferase: N646_1133.

This pathway is Glycerolipid metabolism - Vibrio alginolyticus.
KEGG pathway vag00561
Class: Metabolism > Lipid metabolism
